C-X-C chemokine receptor type 4 (Cxcr4, UniProt Q4KMW1)

Organism: Mus musculus

Function:
Binds bacterial lipopolysaccharide (LPS) et mediates LPS-induced inflammatory response, including TNF secretion by monocytes (By similarity). Receptor for the C-X-C chemokine CXCL12/SDF-1 that transduces a signal by increasing intracellular calcium ion levels and enhancing MAPK1/MAPK3 activation. Acts as a receptor for extracellular ubiquitin; leading to enhanced intracellular calcium ions and reduced cellular cAMP levels. Involved in hematopoiesis and in cardiac ventricular septum formation. Also plays an essential role in vascularization of the gastrointestinal tract, probably by regulating vascular branching and/or remodeling processes in endothelial cells. Involved in cerebellar development. In the CNS, could mediate hippocampal-neuron survival.

Regulation:
Stromal cell-derived factor 1 activates (+) C-X-C chemokine receptor type 4
C-X-C chemokine receptor type 4 activates (+) Gαi
C-X-C chemokine receptor type 4 activates (+) GNB1, GNGT1
C-X-C chemokine receptor type 4 activates (+) [PIP2:PLCG1, GNAQ]